leucodelphinidin biosynthesis

Organism: Zea mays P39
Source: MaizeGDB_E2P2_P39 E2P2 pathway table (computationally predicted pathway/genome database)

Identifier: PWY-5152
Pathway class: Leucoanthocyanidin (flavan-3,4-diols) Biosynthesis
Linked pathways: (+)-dihydrokaempferol -> flavonoid biosynthesis -> leucopelargonidin and leucocyanidin biosynthesis; (2S)-eriodictyol -> luteolin biosynthesis -> leucopelargonidin and leucocyanidin biosynthesis
Evidence in the reference record: experimental
References: PMID 12828368, 14719829, 11402179, 15587706, 11287230, 8232589, 10476065, 10567704, 10504566, 2154946, 12435592, 3293532, 9892710, 12452676, 11164576

Summary (from the reference record of this pathway):
General background: Leucodelphinidin is a colorless intermediate in the biosynthesis of the corresponding colored anthocyanin delphinidin 3-O-glucoside and derivatives thereof (anthocyanin biosynthesis (delphinidin 3-O-glucoside)) [PMID 12828368] [PMID 14719829]. Leucoanthocyanidins in general are compounds at a branch-point embedded in that metabolic sequence and represent an important regulatory point to feed a range of flavonoid subclasses of diverse biological properties [PMID 11402179]. The occurrence of delphinidin-type pigments in the plant kingdom has been found widespread, namely in plant families such as Gentianacea, Geraniacea, Orchidaceae and Solanacea. Special attention to explore the underlying pathways has been paid to the genus Petunia which is a widely-cultivated flowering plant with a broad range of flower colors [PMID 15587706]. Leucodelphinidin which has a trihydroxylated B-ring gives rise to anthocyanins adding blue colors to a broad variety of plants [PMID 11287230]. About the pathway: The dihydroflavonol central to leucodelphinidin biosynthesis and the delphinidin derived anthocyanins is dihydromyricetin. The complete, trifold hydroxylation of the flavonoid B-ring to form dihydromyricetin can be catalyzed via various intermediates, such as dihydrokaempferol, dihydroquercetin and eriodictyol. The most important enzyme involved in the B-ring hydroxylation is the flavonoid 3',5'-hydroxylase [PMID 8232589] [PMID 10476065] [PMID 10567704]. The enzyme may successively hydroxylate naringenin and dihydrokaempferol at the 3' and 5'-position to form 5,7,3',4',5'-pentahydroxyflavanone and dihyromyricetin, respectively. However, intermediate substrates already hydroxylated at the 3'-position such as dihydroquercetin and eriodictyol are also accepted by the enzyme for 5'-hydroxylation and may constitute a prerequisite for this step [PMID 10476065]. It has been demonstrated that a cytochrome b5, presumably involved in the regulation of the flavonoid 3',5'-hydroxylase activity is necessary for the full color development of 3',5'-hydroxylated pigments [PMID 9892710]. Other factors, namely copigments such as phenolic acids [PMID 12452676], flavones and flavonols [PMID 11164576] are also involved in the stability and increase of color intensity. The flavonoid 3'-hydroxylase and the flavanone 3β-hydroxylase are modifying enzymes of this pathway which either specifically hydroxylate the B-ring 3'-position [PMID 10504566] or catalyze the conversion of flavanones to dihydroflavonols [PMID 2154946]. Although experimental evidence on the conversion of pentahydroxyflavanone to dihydromyrcetin is still missing the reaction is believed to occur [PMID 8232589] [PMID 10567704] [PMID 11287230]. The discernible step in the biosynthetic route towards leucoanthocyanidins is the stereospecific reduction of (2R,3R)-dihydroflavonols carried out by dihydroflavonol 4-reductase (DFR). The enzyme generally exhibits a pronounced substrate specificity which determines a visible pattern of anthocyanins, catechins and proanthocyanidins indicative for certain species [PMID 12435592]. However, other species such as Dahlia variabilis possess DFR's that are able to use a broad varieties of substrates including the three dihydroflavonols [PMID 3293532].

Reactions in order:
1. (+)-dihydrokaempferol + NADPH + dioxygen => (+)-taxifolin + NADP+ + H2O (EC 1.14.13.21; RXN-525)
   no enzyme is linked to this step in the database
2. (+)-taxifolin + dioxygen + NADPH + H+ => (+)-dihydromyricetin + NADP+ + H2O (EC 1.14.13; RXN-13718)
   no enzyme is linked to this step in the database
3. H+ + (2S)-eriodictyol + NADPH + dioxygen => (2S)-dihydrotricetin + NADP+ + H2O (EC 1.14.13.88; RXN-7921)
   no enzyme is linked to this step in the database
4. (2S)-dihydrotricetin + 2-oxoglutarate + dioxygen => (+)-dihydromyricetin + succinate + CO2 (EC 1.14.11.9; RXN-7922)
   enzyme: flavanone 3-dioxygenase, encoded by Zm00040ab001910, Zm00040ab023250, Zm00040ab041340, Zm00040ab044070, Zm00040ab054740, Zm00040ab071280, Zm00040ab071300, Zm00040ab071550, Zm00040ab072960, Zm00040ab077850, Zm00040ab173690, Zm00040ab187420, Zm00040ab214450, Zm00040ab233640, Zm00040ab273020, Zm00040ab455790, Zm00040ab455800, Zm00040ab459920
5. (+)-dihydromyricetin + NADPH + 2 H+ => (2R,3S,4S)-leucodelphinidin + NADP+ (EC 1.1.1.219; RXN-7784)
   enzyme: dihydroflavanol 4-reductase, encoded by Zm00040ab040310, Zm00040ab168390, Zm00040ab204160, Zm00040ab240120, Zm00040ab288040, Zm00040ab333480, Zm00040ab347840, Zm00040ab382500, Zm00040ab413220
   follows step 2

Genes (27): Zm00040ab001910, Zm00040ab023250, Zm00040ab041340, Zm00040ab044070, Zm00040ab054740, Zm00040ab071280, Zm00040ab071300, Zm00040ab071550, Zm00040ab072960, Zm00040ab077850, Zm00040ab173690, Zm00040ab187420, Zm00040ab214450, Zm00040ab233640, Zm00040ab273020, Zm00040ab455790, Zm00040ab455800, Zm00040ab459920, Zm00040ab040310, Zm00040ab168390, Zm00040ab204160, Zm00040ab240120, Zm00040ab288040, Zm00040ab333480, Zm00040ab347840, Zm00040ab382500, Zm00040ab413220
